Organism: Marchantia polymorpha subsp. ruderalis. Proteins placed by automatic annotation (unreviewed entries).

Sub-pathway: chorismate from D-erythrose 4-phosphate and phosphoenolpyruvate
Step 1 of 7: 3-deoxy-7-phosphoheptulonate synthase (EC 2.5.1.54). Genes: AXG93_4346s1040 (A0A176WRX1)
  D-erythrose 4-phosphate + phosphoenolpyruvate + H2O = 7-phospho-2-dehydro-3-deoxy-D-arabino-heptonate + phosphate [RHEA:14717]
Step 5 of 7: shikimate kinase (EC 2.7.1.71). Genes: AXG93_4139s1080 (A0A176VS43)
  shikimate + ATP = 3-phosphoshikimate + ADP + H(+) [RHEA:13121]
Step 6 of 7: 3-phosphoshikimate 1-carboxyvinyltransferase (EC 2.5.1.19). Genes: AXG93_93s1370 (A0A176WSA0)
  3-phosphoshikimate + phosphoenolpyruvate = 5-O-(1-carboxyvinyl)-3-phosphoshikimate + phosphate [RHEA:21256]
Step 7 of 7: chorismate synthase (EC 4.2.3.5). Genes: AXG93_1154s1170 (A0A176WSY8)
  5-O-(1-carboxyvinyl)-3-phosphoshikimate = chorismate + phosphate [RHEA:21020]

Not placed at a step:
Other members. Genes: AXG93_2891s1380 (A0A176WNE9)

Pathway: chorismate biosynthesis (metabolic intermediate biosynthesis) in Marchantia polymorpha subsp. ruderalis.
